Organism: Thermogemmatispora aurantia. Proteins placed by automatic annotation (unreviewed entries).

Sub-pathway: 5-phospho-alpha-D-ribose 1-diphosphate from D-ribose 5-phosphate (route I)
Step 1 of 1: ribose-phosphate diphosphokinase (EC 2.7.6.1). Genes: prs (KTAU_34110, A0A5J4KBA2)
  D-ribose 5-phosphate + ATP = 5-phospho-alpha-D-ribose 1-diphosphate + AMP + H(+) [RHEA:15609]

Not placed at a step:
Member: phosphopentomutase (EC 5.4.2.7). Genes: deoB (KTAU_16180, A0A5J4K8H8)
  2-deoxy-alpha-D-ribose 1-phosphate = 2-deoxy-D-ribose 5-phosphate [RHEA:27658]
  alpha-D-ribose 1-phosphate = D-ribose 5-phosphate [RHEA:18793]

Pathway: 5-phospho-alpha-D-ribose 1-diphosphate biosynthesis (metabolic intermediate biosynthesis) in Thermogemmatispora aurantia.
